Organism: Mus musculus (translated from human by orthology)
Evidence: text mining, prediction, high-throughput screens or automatic expansion of pathway diagrams; not curated as such by hand

Text-mined or predicted regulation:
1. Transcription factors without a cited paper, each regulates transcription of [this gene product]: Cebpa, E2f1, E2f4, Stat1, Tfap2c [PAZAR, DoRothEA confidence D]; Ctcf [ENCODE-distal, PAZAR, DoRothEA confidence D]; Pcgf2 [ReMap, DoRothEA confidence D]

Target: Slfn9
Identifier: B1ARD6
Protein name: Schlafen family member 9